Coenzyme A biosynthesis in Gracilibacillus boraciitolerans JCM 21714

Class: Cofactor biosynthesis. Proteins placed by automatic annotation (unreviewed entries).

Sub-pathway: CoA from (R)-pantothenate
Step 1 of 5: pantothenate kinase (EC 2.7.1.33). Genes: coaX (JCM21714_3355, W4VLY6)
  (R)-pantothenate + ATP = (R)-4'-phosphopantothenate + ADP + H(+) [RHEA:16373]
Step 4 of 5: pantetheine-phosphate adenylyltransferase (EC 2.7.7.3). Genes: coaD (JCM21714_715, W4VG69)
  (R)-4'-phosphopantetheine + ATP + H(+) = 3'-dephospho-CoA + diphosphate [RHEA:19801]
